Pathway: Efferocytosis - Candida orthopsilosis
KEGG pathway cot04148
Organism: Candida orthopsilosis (Eukaryotes > Fungi > Ascomycetes > Pichiomycetes)
The steps and any description are KEGG's general ones. This genome's genes are matched to them by orthology.
Class: Cellular Processes > Transport and catabolism

[Interactions and regulation (reference wiring, genes placed by orthology)]
  CORT_0C00180 [DRS2] binds CORT_0A05990 [TMEM30]/CORT_0H02740 [TMEM30].
  CORT_0C00180 [DRS2] changes state to Phosphatidylserine.
  CORT_0G00830 [RAB5B] binds CORT_0D00280 [VPS3] group (CORT_0D00280 [VPS3], CORT_0D07390 [VPS8], CORT_0B01690 [VPS11], CORT_0B06410 [VPS16], CORT_0H02720 [VPS18], CORT_0A09120 [VPS33A]).
  CORT_0H00910 [DUSP2S] inhibits CORT_0B01250 [ERK]/CORT_0D05290 [ERK].
  CORT_0C01900 [PQLC2]/CORT_0C02290 [PQLC2]/CORT_0C06520 [PQLC2] changes state to L-Arginine.
  CORT_0B01690 [VPS11] group (CORT_0B01690 [VPS11], CORT_0B06410 [VPS16], CORT_0H02720 [VPS18], CORT_0A09120 [VPS33A], CORT_0A10280 [VPS39], CORT_0D03900 [VPS41]) binds CORT_0B07320 [RAB7A]/CORT_0C06240 [RAB7A].

[Genes]
  CORT_0A04990: Lcb4 sphingosine kinase [K04718; EC 2.7.1.91]
  CORT_0B01250: Cek1 protein kinase [K04371; EC 2.7.11.24]
  CORT_0D05290: Cek2 MAP kinase [K04371; EC 2.7.11.24]
  CORT_0A11180: Hog1 MAP kinase [K04441; EC 2.7.11.24]
  CORT_0H00910: dual specificity protein phosphatase [K04459; EC 3.1.3.16, 3.1.3.48]
  CORT_0C00180: Drs2 protein [K14802; EC 7.6.2.1]
  CORT_0A05990: Lem3 membrane protein [K26935]
  CORT_0H02740: Cdc50 endosomal protein [K26935]
  CORT_0A06380: Rac1 G-protein [K04392]
  CORT_0G00830: Ypt52 protein [K07888]
  CORT_0D00280: hypothetical protein [K20177]
  CORT_0D07390: Vps8 protein [K20178]
  CORT_0B01690: Vps11 protein [K20179]
  CORT_0B06410: Vps16 protein [K20180]
  CORT_0H02720: hypothetical protein [K20181]
  CORT_0A09120: Vps33 protein [K20182]
  CORT_0A10280: hypothetical protein [K20183]
  CORT_0D03900: Vps41 protein [K20184]
  CORT_0B07320: Ypt7 protein [K07897; EC 3.6.5.2]
  CORT_0C06240: Ypt72 GTPase [K07897; EC 3.6.5.2]
  CORT_0C01900: hypothetical protein [K23678]
  CORT_0C02290: hypothetical protein [K23678]
  CORT_0C06520: hypothetical protein [K23678]
  CORT_0F00920: Car1 arginase [K01476; EC 3.5.3.1]
  CORT_0B11320: Spe1 ornithine decarboxylase [K01581; EC 4.1.1.17]
  CORT_0C03090: Rip1 ubiquinol cytochrome c-reductase [K00411; EC 7.1.1.8]
  CORT_0A12400: Tgl1 protein [K01052; EC 3.1.1.13]
  CORT_0D01790: hypothetical protein [K01052; EC 3.1.1.13]
